Organism: Mus musculus (translated from human by orthology)
Modification: phosphorylation
Evidence: text mining, prediction, high-throughput screens or automatic expansion of pathway diagrams; not curated as such by hand; the effect may be indirect

Proteins and sites reported downstream:
1. Amot: Ser176 [Sparser; PMID 23791731, 31940260]
2. [this protein]: Tyr136 [REACH; PMID 31611699]
3. Lck: Tyr394 [REACH; PMID 22507872, 27014263]
4. Yap1: Ser112 [Sparser; PMID 20947521, 21909427, 22037235, 23593160, 23644383, 24976009, 26456820, 27556512, 29228705, 29535383, 29680477, 29727635, 30578787, 31627466, 31690112, 31849712, 32391340]; Ser366 [Sparser; PMID 23459691, 23644383, 24356468, 24904820, 27322327, 33754069]; Ser382 [Sparser; PMID 23459691, 23644383, 24356468, 24904820, 27322327, 33754069]

Upstream protein: Lat
Protein name: Linker for activation of T-cells family member 1